Pathway: Propanoate metabolism - Desulfococcus multivorans
KEGG pathway dml00640
Organism: Desulfococcus multivorans (Prokaryotes > Bacteria > Thermodesulfobacteriota > Desulfococcus)
Genes are placed on KEGG's reference pathway by orthology. The organism may not use every step.
Class: Metabolism > Carbohydrate metabolism

## Propanoyl-CoA metabolism, propanoyl-CoA => succinyl-CoA (module M00741, complete in this genome)
(1) Propanoyl-CoA => (S)-Methylmalonyl-CoA. ATP + Propanoyl-CoA + HCO3- <=> ADP + Orthophosphate + (S)-Methylmalonyl-CoA (R01859, EC 6.4.1.3). Catalysed by propionyl-CoA carboxylase alpha subunit: accA (Dmul_09710); propionyl-CoA carboxylase beta subunit: pccB1 (Dmul_03480), pccB2 (Dmul_09720).
(2) (S)-Methylmalonyl-CoA <=> (R)-Methylmalonyl-CoA. (R)-Methylmalonyl-CoA <=> (S)-Methylmalonyl-CoA (R02765, EC 5.1.99.1). Catalysed by methylmalonyl-CoA/ethylmalonyl-CoA epimerase: Dmul_24350, mce (Dmul_34090).
(3) (R)-Methylmalonyl-CoA <=> Succinyl-CoA (R00833, EC 5.4.99.2). Catalysed by methylmalonyl-CoA mutase: sbm (Dmul_34100).

## Further reactions
  Propanoyl-CoA <=> Propionyladenylate. Propionyladenylate + CoA <=> AMP + Propanoyl-CoA (R00926, EC 6.2.1.1, 6.2.1.17). Catalysed by acetyl-CoA synthetase: acsA5 (Dmul_23620), acsA3 (Dmul_19320), acsA4 (Dmul_21830); propionyl-CoA synthetase: Dmul_11140, Dmul_11160.
  Propionyladenylate <=> Propanoate. ATP + Propanoate <=> Diphosphate + Propionyladenylate (R01354, EC 6.2.1.1, 6.2.1.17). Catalysed by acetyl-CoA synthetase: acsA5, acsA3, acsA4; propionyl-CoA synthetase: Dmul_11140, Dmul_11160.
  Propanoate <=> Propanoyl-CoA. ATP + Propanoate + CoA <=> ADP + Orthophosphate + Propanoyl-CoA (R00920, EC 6.2.1.13). Catalysed by acetate---CoA ligase (ADP-forming): Dmul_27350, Dmul_29130, Dmul_20850.
  Propanoyl-CoA => 2-Oxobutanoate. 2 Oxidized ferredoxin + 2-Oxobutanoate + CoA <=> 2 Reduced ferredoxin + Propanoyl-CoA + CO2 + 2 H+ (R01199, EC 1.2.7.1). Catalysed by pyruvate ferredoxin oxidoreductase alpha subunit: porA (Dmul_18550); pyruvate ferredoxin oxidoreductase beta subunit: porB (Dmul_18540); pyruvate ferredoxin oxidoreductase gamma subunit: porC (Dmul_18570).
  Enzyme N6-(dihydrolipoyl)lysine => Enzyme N6-(lipoyl)lysine. Enzyme N6-(dihydrolipoyl)lysine + NAD+ <=> Enzyme N6-(lipoyl)lysine + NADH + H+ (R07618, EC 1.8.1.4). Catalysed by dihydrolipoyl dehydrogenase: lpdA2 (Dmul_34830), lpdA1 (Dmul_20930).
  Propanoate <=> Propanoyl-CoA. Acetyl-CoA + Propanoate <=> Acetate + Propanoyl-CoA (R00928, EC 2.8.3.1). Catalysed by propionate CoA-transferase: Dmul_26680, Dmul_24580.
  Propenoyl-CoA => Propanoyl-CoA. Propanoyl-CoA + NADP+ <=> Propenoyl-CoA + NADPH + H+ (R00919, EC 1.3.1.-). Catalysed by acrylyl-CoA reductase (NADPH): Dmul_06180.
  Succinate <=> Succinyl-CoA. ATP + Succinate + CoA <=> ADP + Orthophosphate + Succinyl-CoA (R00405, EC 6.2.1.5). Catalysed by succinyl-CoA synthetase alpha subunit: sucD2 (Dmul_34160); succinyl-CoA synthetase beta subunit: sucC2 (Dmul_34150).
  (S)-Lactate <=> Lactoyl-CoA. Lactoyl-CoA + Propanoate <=> (S)-Lactate + Propanoyl-CoA (R01449, EC 2.8.3.1). Catalysed by propionate CoA-transferase: Dmul_26680, Dmul_24580.

## Modules complete in this genome
  Propanoyl-CoA metabolism, propanoyl-CoA => succinyl-CoA (M00741)
